Organism: Oxalobacter formigenes OXCC13. Proteins placed by automatic annotation (unreviewed entries).

Sub-pathway: phosphatidylethanolamine from CDP-diacylglycerol
Step 2 of 2: phosphatidylserine decarboxylase (EC 4.1.1.65). Genes: psd (OFBG_00102, C3X798)
  a 1,2-diacyl-sn-glycero-3-phospho-L-serine + H(+) = a 1,2-diacyl-sn-glycero-3-phosphoethanolamine + CO2 [RHEA:20828]

Pathway: phosphatidylethanolamine biosynthesis (phospholipid metabolism) in Oxalobacter formigenes OXCC13.
